RNA polymerase - Aequorivita iocasae
KEGG pathway aic03020
Organism: Aequorivita iocasae (Prokaryotes > Bacteria > Bacteroidota > Aequorivita)
Genes are placed on KEGG's reference pathway by orthology. The organism may not use every step.
Class: Genetic Information Processing > Transcription

## Genes
- rpoB (JK629_09430): DNA-directed RNA polymerase subunit beta [K03043; EC 2.7.7.6]
- rpoC (JK629_09435): DNA-directed RNA polymerase subunit beta' [K03046; EC 2.7.7.6]
- JK629_08750: DNA-directed RNA polymerase subunit alpha [K03040; EC 2.7.7.6]
